GMP biosynthesis in Frateuria terrea

Class: Purine metabolism. Proteins placed by automatic annotation (unreviewed entries).

Sub-pathway: GMP from XMP (L-Gln route)
Step 1 of 1: GMP synthase (glutamine-hydrolyzing) (EC 6.3.5.2). Genes: guaA (SAMN04487997_1997, A0A1H6UE79)
  XMP + L-glutamine + ATP + H2O = GMP + L-glutamate + AMP + diphosphate + 2 H(+) [RHEA:11680]
